Heme O biosynthesis in Nocardioides marmoriginsengisoli

Class: Porphyrin-containing compound metabolism. Proteins placed by automatic annotation (unreviewed entries).

Sub-pathway: heme O from protoheme
Step 1 of 1: heme o synthase (EC 2.5.1.141). Genes: ctaB (EFK50_21315, A0A3N0C9U9)
  heme b + (2E,6E)-farnesyl diphosphate + H2O = Fe(II)-heme o + diphosphate [RHEA:28070]
